EMBL GEMs Thioalkalivibrio thiocyanoxidans ARh2: Glutamate metabolism
Organism: Thioalkalivibrio thiocyanoxidans ARh2
5 reactions and 6 genes.
The model file names no subsystems; reactions are grouped by the subsystem or pathway that their identifiers have in BiGG, VMH, KEGG or MetaCyc, so a group may be only a fragment of its pathway.

1. Glutamine synthetase (GLNS), EC 6.3.1.2
   ATP + L-Glutamate + Ammonium => ADP + L-Glutamine + H+ + Phosphate  (cytosol)
   Genes: WP_018863340.1

2. Glutamate synthase (NADPH) (GLUSy), EC 1.4.1.13
   2-Oxoglutarate + L-Glutamine + H+ + Nicotinamide adenine dinucleotide phosphate - reduced => 2 L-Glutamate + Nicotinamide adenine dinucleotide phosphate  (cytosol)
   Genes: WP_018175249.1 and WP_019624846.1

3. Glutamate Decarboxylase (GLUDC), EC 4.1.1.15
   L-Glutamate + H+ => 4-Aminobutanoate + CO2  (cytosol)
   Genes: WP_018863120.1

4. Glutamate dehydrogenase  NAD (GLUDxi), EC 1.4.1.4
   L-Glutamate + H2O + Nicotinamide adenine dinucleotide => 2-Oxoglutarate + H+ + Nicotinamide adenine dinucleotide - reduced + Ammonium  (cytosol)
   Genes: WP_019624204.1

5. Glutamate dehydrogenase (NADP) (GLUDy), EC 1.4.1.4
   L-Glutamate + H2O + Nicotinamide adenine dinucleotide phosphate <=> 2-Oxoglutarate + H+ + Nicotinamide adenine dinucleotide phosphate - reduced + Ammonium  (cytosol)
   Genes: WP_018863507.1 or WP_019624204.1